Pathway: Autoimmune thyroid disease - Prionailurus bengalensis (leopard cat)
KEGG pathway pbg05320
Organism: Prionailurus bengalensis (leopard cat) (Eukaryotes > Animals > Mammals > Carnivora)
Genes are placed on KEGG's reference pathway by orthology. The organism may not use every step.
Class: Human Diseases > Immune disease

Interactions and regulation (reference wiring, genes placed by orthology):
  Key: -> activation, -| inhibition, => induced expression, =| repressed expression, --- binding, -+- dissociation, ..> indirect effect, -/- lost interaction, ... state change.
  CD80/CD86 -> CD28
  FASLG -> FAS
  CD40LG -> CD40
  122469619 [IGH] -> TSHR
  CD86 -> CD28
  122469619 [IGH] -| TSHR

Genes:
  TPO (122467124): thyroid peroxidase [K00431; EC 1.11.1.8]
  122468966: mast cell protease 1A-like isoform X1 [K01353; EC 3.4.21.79]
  122468967: granzyme B(G,H)-like [K01353; EC 3.4.21.79]
  CD40 (122467321): tumor necrosis factor receptor superfamily member 5 [K03160]
  CD40LG (122477353): CD40 ligand [K03161]
  TSHR (122469405): thyrotropin receptor [K04249]
  FASLG (122476073): tumor necrosis factor ligand superfamily member 6 [K04389]
  FAS (122492668): tumor necrosis factor receptor superfamily member 6 isoform X1 [K04390]
  TSHB (122479637): thyrotropin subunit beta [K05251]
  CD80 (122491473): T-lymphocyte activation antigen CD80 [K05412]
  CD86 (122491502): T-lymphocyte activation antigen CD86 isoform X1 [K05413]
  122474263: interferon alpha-like [K05414]
  122474291: interferon alpha-like [K05414]
  122474324: interferon alpha-like [K05414]
  122474333: interferon alpha [K05414]
  122474338: interferon alpha-like [K05414]
  122475087: interferon alpha-2-like [K05414]
  IL5 (122487241): interleukin-5 [K05428]
  IL2 (122476434): interleukin-2 [K05429]
  IL4 (122472844): interleukin-4 [K05430]
  IL10 (122475789): interleukin-10 [K05443]
  CD28 (122481673): T-cell-specific surface glycoprotein CD28 [K06470]
  CTLA4 (122481674): cytotoxic T-lymphocyte protein 4 isoform X1 [K06538]
  122478235: DLA class I histocompatibility antigen, A9/A9 alpha chain-like isoform X1 [K06751]
  122478237: H-2 class I histocompatibility antigen, alpha chain-like isoform X1 [K06751]
  122478281: H-2 class I histocompatibility antigen, alpha chain-like isoform X1 [K06751]
  122485805: H-2 class I histocompatibility antigen, Q10 alpha chain-like isoform X1 [K06751]
  122489345: class I histocompatibility antigen, Gogo-B*0101 alpha chain-like isoform X1 [K06751]
  122489346: LOW QUALITY PROTEIN: class I histocompatibility antigen, Gogo-C*0203 alpha chain-like [K06751]
  122489348: patr class I histocompatibility antigen, alpha chain E-like isoform X1 [K06751]
  122489349: DLA class I histocompatibility antigen, A9/A9 alpha chain-like isoform X1 [K06751]
  122490428: LOW QUALITY PROTEIN: class I histocompatibility antigen, Gogo-B*0102 alpha chain [K06751]
  122489381: HLA class II histocompatibility antigen, DM beta chain isoform X1 [K06752]
  122489382: HLA class II histocompatibility antigen, DM alpha chain [K06752]
  122489383: HLA class II histocompatibility antigen, DO alpha chain [K06752]
  122469619: immunoglobulin delta heavy chain-like [K06856]
  PRF1 (122492853): perforin 1 [K07818]
  CGA (122488978): glycoprotein hormones alpha chain [K08522]
